# RNA biosynthesis > transcriptional regulation > C2C2 transcription factor superfamily > GATA trancription factor families > transcription factor (D-GATA)

Organism: Oropetium thomaeum
Source: MapMan bin assignment (PLAZA 5.0)

Genes assigned to this bin (2):
- Ot_Chr6_g26289
- Ot_Chr6_g12269

Identifier: 15.5.1.3.3
Parent bin: RNA biosynthesis > transcriptional regulation > C2C2 transcription factor superfamily > GATA trancription factor families
